urea cycle

Organism: Vitis vinifera
Source: GrapeCyc enzyme list, placed on PMN pathways by enzyme name (computationally predicted pathway/genome database)

Identifier: PWY-4984
Synonyms: Krebs ornithine cycle; Krebs-Henseleit cycle
Pathway class: Nitrogen Compound Metabolism
Evidence in the reference record: computational

Summary (from the reference record of this pathway):
General background: L-arginine is an essential protein amino acid which is involved in a variety of vital cellular and developmental functions and is metabolized in several pathways, e.g. in the urea cycle (this pathway). Arginine contributes to the biosynthesis of polyamines (compare superpathway of polyamine biosynthesis), represents a storage and transport form of nitrogen and is a precursor for the formation of the signaling molecule nitric oxide (NO) (see citrulline-nitric oxide cycle) [PMID 13958361]. It has been shown that in plants arginine embodies the highest amount of free amino acid nitrogen which can reach up to 50% in developing seedlings [PMID 16666818]. In this cycle urea is formed from two amino groups stemming from arginine and ammonia. In comparison to ammonia urea is a rather nontoxic compound and may serve as storage compound for recyclable nitrogen. About the pathway: Most but not all enzymes involved in the urea cycle have been characterized in plants. While information about argininosuccinate synthase and carbamoyl phosphate synthase (ammonia) remains sparse the three residual enzymes, ornithine carbamoyltransferase, argininosuccinate lyase and arginase have been distinguished in Arabidopsis thaliana. The cDNA encoding for ornithine carbamoyltransferase (OTC) catalyzing the formation of citrulline has been identified from a T-DNA-tagged mutant [PMID 10561504] and the argininosuccinate lyase, the enzyme that reversibly converts argininosuccinate to arginine and fumarate has been partially purified from Arabidopsis [PMID 17651442]. The last step in the pathway the hydrolyzation of arginine to form ornithine under the liberation of urea is catalyzed by arginase. The enzymatic activity has bee confirmed by functional complementation of an arginase-deficient yeast mutant [PMID 7770544]. Arginase has been localized to mitochondria in soybean [PMID 10787060] which is also expected to be the case for other plants. Therefore arginine must enter the mitochondrion for further metabolization (e.g. arginase), and the resulting ornithine is exported from this organelle indicating the existence of amino acid transporters involved in the pathway. Recently mitochondrial transporters specific for arginine have been found and characterized in Arabidopsis supporting the current view of the pathway [PMID 16730327].

Reactions in order:
1. 2 ATP + hydrogen carbonate + ammonium => 2 ADP + phosphate + carbamoyl phosphate + 2 H+ (EC 6.3.4.16; RXN-13202)
   no enzyme is linked to this step in the database
2. L-ornithine + carbamoyl phosphate <=> H+ + L-citrulline + phosphate (EC 2.1.3.3; ORNCARBAMTRANSFER-RXN)
   enzyme: ornithine carbamoyltransferase, encoded by Vitvi18g00986
   follows step 5
3. L-aspartate + L-citrulline + ATP => H+ + L-arginino-succinate + diphosphate + AMP (EC 6.3.4.5; ARGSUCCINSYN-RXN)
   enzyme: argininosuccinate synthase, encoded by Vitvi17g00138
4. L-arginino-succinate => L-arginine + fumarate (EC 4.3.2.1; ARGSUCCINLYA-RXN)
   enzyme: argininosuccinate lyase, encoded by Vitvi18g00523
5. H2O + L-arginine => urea + L-ornithine (EC 3.5.3.1; ARGINASE-RXN)
   enzyme: arginase, encoded by Vitvi15g00694

Genes (4): Vitvi18g00986, Vitvi17g00138, Vitvi18g00523, Vitvi15g00694
